Fructose and mannose metabolism - Macrosteles quadrilineatus (aster leafhopper)
KEGG pathway mqu00051
Organism: Macrosteles quadrilineatus (aster leafhopper) (Eukaryotes > Animals > Insects > other Insecta)
Derived from the reference map by orthology, which does not show that the pathway is active here.
Class: Metabolism > Carbohydrate metabolism

## GDP-Man biosynthesis, Man => GDP-Man (module M01015, complete in this genome)
(1) D-Mannose => D-Mannose 6-phosphate. ATP + D-Mannose <=> ADP + D-Mannose 6-phosphate (R01326, EC 2.7.1.1). Catalysed by hexokinase: 128986421, 128986504, Hex-A (128987595), 128987656, 128987688.
(2) D-Mannose 6-phosphate <=> D-Mannose 1-phosphate (R01818, EC 5.4.2.8). Catalysed by phosphomannomutase: Pmm2 (128996984).
(3) D-Mannose 1-phosphate => GDP-mannose. GTP + D-Mannose 1-phosphate <=> Diphosphate + GDP-mannose (R00885, EC 2.7.7.13). Catalysed by mannose-1-phosphate guanylyltransferase: Gmppb (128987548), Gmppa (128994703).

## GDP-L-Fuc biosynthesis, GDP-Man => GDP-L-Fuc (module M01016, complete in this genome)
(1) GDP-mannose => GDP-4-dehydro-6-deoxy-D-mannose. GDP-mannose <=> GDP-4-dehydro-6-deoxy-D-mannose + H2O (R00888, EC 4.2.1.47). Catalysed by GDPmannose 4,6-dehydratase: Gmd (128995034).
(2) GDP-4-dehydro-6-deoxy-D-mannose => GDP-L-fucose. GDP-L-fucose + NADP+ <=> GDP-4-dehydro-6-deoxy-D-mannose + NADPH + H+ (R05692, EC 1.1.1.271). Catalysed by GDP-L-fucose synthase: Gmer (128991890).

## Further reactions
* D-Fructose 6-phosphate <=> D-Mannose 6-phosphate. D-Mannose 6-phosphate <=> D-Fructose 6-phosphate (R00772, EC 5.3.1.8). Catalysed by mannose-6-phosphate isomerase: 128981981, 128988872.
* D-Fructose => D-Fructose 6-phosphate. ATP + D-Fructose <=> ADP + D-Fructose 6-phosphate (R00760, EC 2.7.1.1). Catalysed by hexokinase: 128986421, 128986504, Hex-A, 128987656, 128987688.
* D-Fructose 6-phosphate => D-Fructose 1,6-bisphosphate. ATP + D-Fructose 6-phosphate <=> ADP + D-Fructose 1,6-bisphosphate (R00756, EC 2.7.1.11). Catalysed by 6-phosphofructokinase 1: Pfk (128988345).
* D-Fructose 1,6-bisphosphate => D-Fructose 6-phosphate. D-Fructose 1,6-bisphosphate + H2O <=> D-Fructose 6-phosphate + Orthophosphate (R00762, EC 3.1.3.11). Catalysed by fructose-1,6-bisphosphatase I: 129002580, 129003937.
* D-Fructose 1,6-bisphosphate <=> D-Glyceraldehyde 3-phosphate. D-Fructose 1,6-bisphosphate <=> Glycerone phosphate + D-Glyceraldehyde 3-phosphate (R01068, EC 4.1.2.13). Catalysed by fructose-bisphosphate aldolase, class I: 128998148, 128998222, 129005261.
* D-Glyceraldehyde 3-phosphate <=> Glycerone phosphate (R01015, EC 5.3.1.1). Catalysed by triosephosphate isomerase (TIM): Tpi (128991536).
* beta-D-Fructose 2,6-bisphosphate => D-Fructose 6-phosphate. beta-D-Fructose 2,6-bisphosphate + H2O <=> D-Fructose 6-phosphate + Orthophosphate (R00763, EC 3.1.3.46). Catalysed by 6-phosphofructo-2-kinase / fructose-2,6-biphosphatase 1: 128988568, 128990321; 6-phosphofructo-2-kinase / fructose-2,6-biphosphatase 2: 129002123.
* D-Fructose => D-Fructose 1-phosphate. ATP + D-Fructose <=> ADP + D-Fructose 1-phosphate (R00866, EC 2.7.1.3). Catalysed by ketohexokinase: 128990189.
* D-Fructose 1-phosphate <=> Glycerone phosphate + D-Glyceraldehyde (R02568, EC 4.1.2.13). Catalysed by fructose-bisphosphate aldolase, class I: 128998148, 128998222, 129005261.
* D-Glyceraldehyde => D-Glyceraldehyde 3-phosphate. ATP + D-Glyceraldehyde <=> ADP + D-Glyceraldehyde 3-phosphate (R01059, EC 2.7.1.28). Catalysed by triose/dihydroxyacetone kinase / FAD-AMP lyase (cyclizing): 128982878.
* D-Sorbitol <=> D-Fructose. D-Sorbitol + NAD+ <=> D-Fructose + NADH + H+ (R00875, EC 1.1.1.14). Catalysed by L-iditol 2-dehydrogenase: 129002430.
* D-Sorbitol <=> alpha-D-Glucose. D-Sorbitol + NADP+ <=> alpha-D-Glucose + NADPH + H+ (R01787, EC 1.1.1.21). Catalysed by aldehyde reductase: 128982643, 128986115, 128986130, 128995240, 128995774.
* alpha-D-Glucose <=> D-Fructose (R00878, EC 5.3.1.5). Catalysed by xylose isomerase: 129002254, 129004516.
* L-Fuconate => 2-Dehydro-3-deoxy-L-fuconate. L-Fuconate <=> 2-Dehydro-3-deoxy-L-fuconate + H2O (R03688, EC 4.2.1.68). Catalysed by L-fuconate dehydratase: 128983109.

## Compounds on the reference map, across all species
D-Fructose 6-phosphate; D-Fructose; GDP-mannose; Glycerone phosphate; D-Glyceraldehyde 3-phosphate; D-Mannose; (S)-Lactate; L-Sorbose; alpha-D-Glucose; D-Mannose 6-phosphate; GDP-L-fucose; D-Fructose 1,6-bisphosphate; Mannitol; (S)-Lactaldehyde; Mannan; L-Rhamnose; D-Glyceraldehyde; D-Mannose 1-phosphate; D-Mannitol 1-phosphate; beta-D-Fructose 2,6-bisphosphate; D-Sorbitol; L-Rhamnulose; GDP-D-mannuronate; L-Fucose; D-Fructose 1-phosphate; Sorbitol 6-phosphate; L-Fuculose 1-phosphate; L-Rhamnulose 1-phosphate; GDP-4-dehydro-6-deoxy-D-mannose; Fructan; D-Allose; L-Fuconate; L-Fuculose; (Alginate)n; L-Rhamnonate; L-Rhamnofuranose; 1,4-beta-D-Mannan; Sorbose 1-phosphate; D-Allose 6-phosphate; GDP-6-deoxy-D-talose; L-Fucose 1-phosphate; L-Rhamnono-1,4-lactone; GDP-6-deoxy-D-mannose; beta-D-Fructose 2-phosphate; 2-Dehydro-3-deoxy-L-fuconate; 2-Dehydro-3-deoxy-L-rhamnonate; (beta-D-Mannuronate)n; Oligouronide with 4-deoxy-alpha-L-erythro-hex-4-enopyranuronosyl group; ADP-mannose; 2-(alpha-D-Mannosyl)-3-phosphoglycerate; 2-O-(alpha-D-Mannosyl)-D-glycerate; L-Fucono-1,5-lactone; D-Allulose 6-phosphate; 2,4-Diketo-3-deoxy-L-fuconate; beta-L-Fucopyranose

## Modules complete in this genome
* GDP-L-Fuc biosynthesis, GDP-Man => GDP-L-Fuc (M01016)
* GDP-Man biosynthesis, Man => GDP-Man (M01015)
* GDP-Man biosynthesis, Fru-6P => GDP-Man (M01000)

## Related pathways
* Glycolysis / Gluconeogenesis; Galactose metabolism; Ascorbate and aldarate metabolism; N-Glycan biosynthesis; Amino sugar and nucleotide sugar metabolism; Pyruvate metabolism
